A KEGG organism pathway
Organism: Acidianus manzaensis (Prokaryotes > Archaea > Thermoproteota > Acidianus)
Derived from the reference map by orthology, which does not show that the pathway is active here.

## Reaction sequence 1
1) Propanoyl-CoA => (S)-Methylmalonyl-CoA. ATP + Propanoyl-CoA + HCO3- <=> ADP + Orthophosphate + (S)-Methylmalonyl-CoA (R01859, EC 6.4.1.3). Catalysed by acetyl-CoA/propionyl-CoA carboxylase: B6F84_01840; acetyl-CoA/propionyl-CoA carboxylase: B6F84_01830; biotin carboxyl carrier protein: B6F84_01835.
2) (S)-Methylmalonyl-CoA <=> (R)-Methylmalonyl-CoA. (R)-Methylmalonyl-CoA <=> (S)-Methylmalonyl-CoA (R02765, EC 5.1.99.1). Catalysed by methylmalonyl-CoA/ethylmalonyl-CoA epimerase: B6F84_03020.
3) (R)-Methylmalonyl-CoA <=> Succinyl-CoA (R00833, EC 5.4.99.2). Catalysed by methylmalonyl-CoA mutase, N-terminal domain: B6F84_03025; methylmalonyl-CoA mutase, C-terminal domain: B6F84_06215.

## Further reactions
- Enzyme N6-(dihydrolipoyl)lysine => Enzyme N6-(lipoyl)lysine. Enzyme N6-(dihydrolipoyl)lysine + NAD+ <=> Enzyme N6-(lipoyl)lysine + NADH + H+ (R07618, EC 1.8.1.4). Catalysed by dihydrolipoyl dehydrogenase: B6F84_01900, B6F84_06385, B6F84_09695, B6F84_12560.
- 4-Methyl-2-oxopentanoate => 3-Methylbutanoyl-CoA. 4-Methyl-2-oxopentanoate + CoA + 2 Oxidized ferredoxin <=> 3-Methylbutanoyl-CoA + CO2 + 2 Reduced ferredoxin + H+ (R08566, EC 1.2.7.7). Catalysed by 2-oxoisovalerate ferredoxin oxidoreductase alpha subunit: B6F84_13225.
- 2-Methylbut-2-enoyl-CoA => (2S,3S)-3-Hydroxy-2-methylbutanoyl-CoA. (2S,3S)-3-Hydroxy-2-methylbutanoyl-CoA <=> 2-Methylbut-2-enoyl-CoA + H2O (R04204, EC 4.2.1.17). Catalysed by enoyl-CoA hydratase: B6F84_00550.
- 2-Methylacetoacetyl-CoA => Propanoyl-CoA + Acetyl-CoA. Propanoyl-CoA + Acetyl-CoA <=> CoA + 2-Methylacetoacetyl-CoA (R00927, EC 2.3.1.16). Catalysed by acetyl-CoA acyltransferase: B6F84_05450.
- Acetyl-CoA <=> Acetoacetyl-CoA. 2 Acetyl-CoA <=> CoA + Acetoacetyl-CoA (R00238, EC 2.3.1.16, 2.3.1.9). Catalysed by acetyl-CoA C-acetyltransferase: B6F84_00540, B6F84_00595, B6F84_00895, B6F84_00900, B6F84_03230, B6F84_05245, B6F84_10955; acetyl-CoA acyltransferase: B6F84_05450.
- Acetyl-CoA + Acetoacetyl-CoA => (S)-3-Hydroxy-3-methylglutaryl-CoA. (S)-3-Hydroxy-3-methylglutaryl-CoA + CoA <=> Acetyl-CoA + H2O + Acetoacetyl-CoA (R01978, EC 2.3.3.10). Catalysed by hydroxymethylglutaryl-CoA synthase: B6F84_10950.
- 2-Methylprop-2-enoyl-CoA => (S)-3-Hydroxyisobutyryl-CoA. 2-Methylprop-2-enoyl-CoA + H2O <=> (S)-3-Hydroxyisobutyryl-CoA (R04224, EC 4.2.1.17). Catalysed by enoyl-CoA hydratase: B6F84_00550.
- (S)-3-Hydroxyisobutyrate <=> (S)-Methylmalonate semialdehyde. (S)-3-Hydroxyisobutyrate + NAD+ <=> (S)-Methylmalonate semialdehyde + NADH + H+ (R05066, EC 1.1.1.31). Catalysed by 3-hydroxyisobutyrate dehydrogenase: B6F84_01255, B6F84_11580.
- 3-Methylcrotonyl-CoA <=> 3-Hydroxyisovaleryl-CoA. 3-Hydroxyisovaleryl-CoA <=> 3-Methylcrotonyl-CoA + H2O (R04137, EC 4.2.1.17). Catalysed by enoyl-CoA hydratase: B6F84_00550.
- 3-Methyl-2-oxobutanoic acid => 2-Methylpropanoyl-CoA. 3-Methyl-2-oxobutanoic acid + CoA + 2 Oxidized ferredoxin <=> 2-Methylpropanoyl-CoA + CO2 + 2 Reduced ferredoxin + H+ (R07160, EC 1.2.7.7). Catalysed by 2-oxoisovalerate ferredoxin oxidoreductase alpha subunit: B6F84_13225.
- 2-Methyl-3-oxopropanoate => Propanoyl-CoA. 2-Methyl-3-oxopropanoate + CoA + NAD+ <=> Propanoyl-CoA + CO2 + NADH + H+ (R00922, EC 1.2.1.27). Catalysed by malonate-semialdehyde dehydrogenase (acetylating) / methylmalonate-semialdehyde dehydrogenase: B6F84_00815.
- (S)-3-Methyl-2-oxopentanoic acid => (S)-2-Methylbutanoyl-CoA. (S)-3-Methyl-2-oxopentanoic acid + CoA + 2 Oxidized ferredoxin <=> (S)-2-Methylbutanoyl-CoA + CO2 + 2 Reduced ferredoxin + H+ (R08567, EC 1.2.7.7). Catalysed by 2-oxoisovalerate ferredoxin oxidoreductase alpha subunit: B6F84_13225.

Name of this pathway: Valine, leucine and isoleucine degradation - Acidianus manzaensis
KEGG pathway aman00280
Class: Metabolism > Amino acid metabolism

## Modules complete in this genome
- Propanoyl-CoA metabolism, propanoyl-CoA => succinyl-CoA (M00741)
